ADP-L-glycero-beta-D-manno-heptose biosynthesis in Chimaeribacter californicus

Class: Nucleotide-sugar biosynthesis. Proteins placed by automatic annotation (unreviewed entries).

Sub-pathway: ADP-L-glycero-beta-D-manno-heptose from D-glycero-beta-D-manno-heptose 7-phosphate
Step 3 of 4: D-glycero-beta-D-manno-heptose 1-phosphate adenylyltransferase (EC 2.7.7.70); D-glycero-beta-D-manno-heptose-7-phosphate kinase (EC 2.7.1.167). Genes: hldE (CYR55_11760, A0A2N5E4Z7)
  D-glycero-beta-D-manno-heptose 1-phosphate + ATP + H(+) = ADP-D-glycero-beta-D-manno-heptose + diphosphate [RHEA:27465]
  D-glycero-beta-D-manno-heptose 7-phosphate + ATP = D-glycero-beta-D-manno-heptose 1,7-bisphosphate + ADP + H(+) [RHEA:27473]
Step 4 of 4: ADP-glyceromanno-heptose 6-epimerase (EC 5.1.3.20). Genes: hldD (CYR55_16650, A0A2N5E097)
  ADP-D-glycero-beta-D-manno-heptose = ADP-L-glycero-beta-D-manno-heptose [RHEA:17577]
